UMP biosynthesis via de novo pathway in Clostridium cadaveris

Class: Pyrimidine metabolism. Proteins placed by automatic annotation (unreviewed entries).

Sub-pathway: (S)-dihydroorotate from bicarbonate
Step 1 of 3: carbamoyl-phosphate synthase (glutamine-hydrolyzing) (EC 6.3.5.5); glutaminase (EC 3.5.1.2). Genes: carA (SAMN04487885_11185, A0A1I2LW54)
  hydrogencarbonate + L-glutamine + 2 ATP + H2O = carbamoyl phosphate + L-glutamate + 2 ADP + phosphate + 2 H(+) [RHEA:18633]
  L-glutamine + H2O = L-glutamate + NH4(+) [RHEA:15889]
Step 1 of 3: carbamoyl-phosphate synthase (glutamine-hydrolyzing) (EC 6.3.5.5); carbamoyl-phosphate synthase (ammonia) (EC 6.3.4.16). Genes: carB (SAMN04487885_11184, A0A1I2LXF3)
  hydrogencarbonate + L-glutamine + 2 ATP + H2O = carbamoyl phosphate + L-glutamate + 2 ADP + phosphate + 2 H(+) [RHEA:18633]
  hydrogencarbonate + NH4(+) + 2 ATP = carbamoyl phosphate + 2 ADP + phosphate + 2 H(+) [RHEA:18029]
Step 2 of 3: aspartate carbamoyltransferase (EC 2.1.3.2). Genes: pyrB (SAMN04487885_102101, A0A1I2JHL7)
  carbamoyl phosphate + L-aspartate = N-carbamoyl-L-aspartate + phosphate + H(+) [RHEA:20013]
Step 3 of 3: dihydroorotase (EC 3.5.2.3). Genes: pyrC (SAMN04487885_11161, A0A1I2LWA4)
  (S)-dihydroorotate + H2O = N-carbamoyl-L-aspartate + H(+) [RHEA:24296]

Sub-pathway: orotate from (S)-dihydroorotate (NAD(+) route)
Step 1 of 1: dihydroorotate dehydrogenase (NAD(+)) (EC 1.3.1.14). Genes: pyrD (SAMN04487885_11159, A0A1I2LNY1)
  (S)-dihydroorotate + NAD(+) = orotate + NADH + H(+) [RHEA:13513]
  (S)-dihydroorotate + A = orotate + AH2 [RHEA:18073]

Sub-pathway: UMP from orotate
Step 1 of 2: orotate phosphoribosyltransferase (EC 2.4.2.10). Genes: pyrE (SAMN04487885_10298, A0A1I2JKA8)
  orotidine 5'-phosphate + diphosphate = orotate + 5-phospho-alpha-D-ribose 1-diphosphate [RHEA:10380]
Step 2 of 2: orotidine-5'-phosphate decarboxylase (EC 4.1.1.23). Genes: pyrF (SAMN04487885_10299, A0A1I2JKC1)
  orotidine 5'-phosphate + H(+) = UMP + CO2 [RHEA:11596]
